DUMP biosynthesis in Thermanaerothrix daxensis

Class: Pyrimidine metabolism. Proteins placed by automatic annotation (unreviewed entries).

Sub-pathway: dUMP from dCTP (dUTP route)
Step 1 of 2: dCTP deaminase (EC 3.5.4.13). Genes: dcd (SE15_04975, A0A0P6XY02)
  dCTP + H2O + H(+) = dUTP + NH4(+) [RHEA:22680]
